DUMP biosynthesis in Sphingorhabdus wooponensis

Class: Pyrimidine metabolism. Proteins placed by automatic annotation (unreviewed entries).

Sub-pathway: dUMP from dCTP (dUTP route)
Step 1 of 2: dCTP deaminase (EC 3.5.4.13). Genes: dcd (D7D48_07755, A0A3R8RDW9)
  dCTP + H2O + H(+) = dUTP + NH4(+) [RHEA:22680]
Step 2 of 2: dUTP diphosphatase (EC 3.6.1.23). Genes: dut (D7D48_07505, A0A426RUH4)
  dUTP + H2O = dUMP + diphosphate + H(+) [RHEA:10248]
